A KEGG organism pathway
Organism: Algihabitans albus (Prokaryotes > Bacteria > Alphaproteobacteria > Algihabitans)
The steps and any description are KEGG's general ones. This genome's genes are matched to them by orthology.
Only part of this genome's gene assignments is listed here.

Reactions:
- 5-Aminopentanamide => 5-Aminopentanoate. 5-Aminopentanamide + H2O <=> 5-Aminopentanoate + Ammonia (R02273, EC 3.5.1.30). Catalysed by 5-aminopentanamidase: ABWI00_00195.
- 5-Oxopentanoate <=> Glutarate. 5-Oxopentanoate + NAD+ + H2O <=> Glutarate + NADH + H+ (R02401, EC 1.2.1.20). Catalysed by succinate-semialdehyde dehydrogenase / glutarate-semialdehyde dehydrogenase: gabD (ABWI00_16535).
- Glutaryl-CoA => Crotonoyl-CoA. Glutaryl-CoA + Electron-transferring flavoprotein <=> Crotonoyl-CoA + Reduced electron-transferring flavoprotein + CO2 (R02488, EC 1.3.8.6). Catalysed by glutaryl-CoA dehydrogenase: ABWI00_07145.
- Crotonoyl-CoA => (S)-3-Hydroxybutanoyl-CoA. (S)-3-Hydroxybutanoyl-CoA <=> Crotonoyl-CoA + H2O (R03026, EC 4.2.1.17). Catalysed by enoyl-CoA hydratase: ABWI00_17165.
- Acetoacetyl-CoA => Acetyl-CoA. 2 Acetyl-CoA <=> CoA + Acetoacetyl-CoA (R00238, EC 2.3.1.9). Catalysed by acetyl-CoA C-acetyltransferase: ABWI00_10635, ABWI00_12325, ABWI00_12925, ABWI00_13015, ABWI00_16140.
- L-Lysine <=> D-Lysine (R00460, EC 5.1.1.10). Catalysed by amino-acid racemase: ABWI00_21840.
- [Dihydrolipoyllysine-residue succinyltransferase] S-glutaryldihydrolipoyllysine => Glutaryl-CoA. Glutaryl-CoA + Enzyme N6-(dihydrolipoyl)lysine <=> CoA + [Dihydrolipoyllysine-residue succinyltransferase] S-glutaryldihydrolipoyllysine (R02571, EC 2.3.1.61). Catalysed by 2-oxoglutarate dehydrogenase E2 component (dihydrolipoamide succinyltransferase): odhB (ABWI00_19070).
- Enzyme N6-(dihydrolipoyl)lysine => Enzyme N6-(lipoyl)lysine. Enzyme N6-(dihydrolipoyl)lysine + NAD+ <=> Enzyme N6-(lipoyl)lysine + NADH + H+ (R07618, EC 1.8.1.4). Catalysed by dihydrolipoyl dehydrogenase: lpdA (ABWI00_04870), lpdA (ABWI00_17425).
- D-Lysine <=> 6-Amino-2-oxohexanoate. D-Lysine + 2-Oxo acid <=> 6-Amino-2-oxohexanoate + D-Amino acid (R02851, EC 2.6.1.21). Catalysed by D-alanine transaminase: ABWI00_04945.
- 4-Trimethylammoniobutanal => 4-Trimethylammoniobutanoate. 4-Trimethylammoniobutanal + NAD+ + H2O <=> 4-Trimethylammoniobutanoate + NADH + H+ (R03283, EC 1.2.1.3). Catalysed by aldehyde dehydrogenase (NAD+): ABWI00_07320, ABWI00_14020.

Name of this pathway: Lysine degradation - Algihabitans albus
KEGG pathway aalu00310
Class: Metabolism > Amino acid metabolism
